Haecon_GEMv04 (haecon-GEM): Formation and hydrolysis of cholesterol esters (part 1 of 2)
Organism: Haemonchus contortus
179 reactions and 4 genes.

- cholesterol-ester plasma pool => 0.0001 cholesterol-ester-10,13,16,19-docosa + 0.0001 cholesterol-ester-10,13,16-docosa + 0.0001 cholesterol-ester-10-hepta + 0.0001 cholesterol-ester-11,14,17-eico + 0.0001 cholesterol-ester-11,14-eicosa + 0.0001 cholesterol-ester-11-docose + 0.0001 cholesterol-ester-11-eico + 0.0001 cholesterol-ester-12,15,18,21-tetracosa + 0.0001 cholesterol-ester-13,16,19-doco + 0.0001 cholesterol-ester-13,16-docosa + 0.0001 cholesterol-ester-13-docose + 0.0001 cholesterol-ester-13-eicose + 0.0001 cholesterol-ester-13-octade + 0.0001 cholesterol-ester-15-tetra + 0.0041 cholesterol-ester-4,7,10,13,16,19-doco + 0.0001 cholesterol-ester-4,7,10,13,16-docosa + 0.0071 cholesterol-ester-5,8,11,14,17-eico + 0.0001 cholesterol-ester-5,8,11-eico + 0.0001 cholesterol-ester-5-tetra + 0.0001 cholesterol-ester-6,9,12,15,18,21-tetra + 0.0001 cholesterol-ester-6,9,12,15,18-tetraco + 0.0001 cholesterol-ester-6,9,12,15-octa + 0.0001 cholesterol-ester-6,9-octa + 0.0001 cholesterol-ester-7,10,13,16,19-docosa + 0.0001 cholesterol-ester-7,10,13,16-docosa + 0.0406 cholesterol-ester-7-hexa + 0.0001 cholesterol-ester-7-octade + 0.0001 cholesterol-ester-7-tetrade + 0.0001 cholesterol-ester-8,11,14,17-eico + 0.0001 cholesterol-ester-8,11-eico + 0.0001 cholesterol-ester-9,12,15,18,21-tetra + 0.0001 cholesterol-ester-9,12,15,18-tetraco + 0.0001 cholesterol-ester-9-eicose + 0.0001 cholesterol-ester-9-heptade + 0.0001 cholesterol-ester-9-octa + 0.0001 cholesterol-ester-9-tetrade + 0.0518 cholesterol-ester-arach + 0.0001 cholesterol-ester-cis-vac + 0.005 cholesterol-ester-dihomo-gamma + 0.0001 cholesterol-ester-docosa + 0.0001 cholesterol-ester-eico + 0.0001 cholesterol-ester-gamma-lin + 0.0001 cholesterol-ester-heneico + 0.0001 cholesterol-ester-hepta + 0.0001 cholesterol-ester-hexacosa + 0.0001 cholesterol-ester-hexecose + 0.0001 cholesterol-ester-laur + 0.5254 cholesterol-ester-lin + 0.0061 cholesterol-ester-linolen + 0.0081 cholesterol-ester-myrist + 0.0001 cholesterol-ester-nanode + 0.1958 cholesterol-ester-ol + 0.138 cholesterol-ester-palm + 0.0001 cholesterol-ester-palmn + 0.0001 cholesterol-ester-penta + 0.0132 cholesterol-ester-stea + 0.0001 cholesterol-ester-tetraco + 0.0001 cholesterol-ester-trico + 0.0001 cholesterol-ester-tridec in the lysosome. MAR03537, no gene assigned.
- cholesterol-ester-10,13,16,19-docosa + H2O => 10,13,16,19-docosatetraenoic acid + cholesterol + H+ in the lysosome. Steryl-ester acylhydrolase (EC 3.1.1.13), encoded by V3C99_000399 or V3C99_000401 or V3C99_000731.
- cholesterol-ester-10,13,16-docosa + H2O => 10,13,16-docosatriynoic acid + cholesterol + H+ in the lysosome. Steryl-ester acylhydrolase (EC 3.1.1.13), encoded by V3C99_000399 or V3C99_000401 or V3C99_000731.
- cholesterol-ester-10-hepta + H2O => (10Z)-heptadecenoic acid + cholesterol + H+ in the lysosome. Steryl-ester acylhydrolase (EC 3.1.1.13), encoded by V3C99_000399 or V3C99_000401 or V3C99_000731.
- cholesterol-ester-11,14,17-eico + H2O => (11Z,14Z,17Z)-eicosatrienoic acid + cholesterol + H+ in the lysosome. Steryl-ester acylhydrolase (EC 3.1.1.13), encoded by V3C99_000399 or V3C99_000401 or V3C99_000731.
- cholesterol-ester-11,14-eicosa + H2O => (11Z,14Z)-eicosadienoic acid + cholesterol + H+ in the lysosome. Steryl-ester acylhydrolase (EC 3.1.1.13), encoded by V3C99_000399 or V3C99_000401 or V3C99_000731.
- cholesterol-ester-11-docose + H2O => cholesterol + cis-cetoleic acid + H+ in the lysosome. Steryl-ester acylhydrolase (EC 3.1.1.13), encoded by V3C99_000399 or V3C99_000401 or V3C99_000731.
- cholesterol-ester-11-eico + H2O => cholesterol + cis-gondoic acid + H+ in the lysosome. Steryl-ester acylhydrolase (EC 3.1.1.13), encoded by V3C99_000399 or V3C99_000401 or V3C99_000731.
- cholesterol-ester-12,15,18,21-tetracosa + H2O => 12,15,18,21-tetracosatetraenoic acid + cholesterol + H+ in the lysosome. Steryl-ester acylhydrolase (EC 3.1.1.13), encoded by V3C99_000399 or V3C99_000401 or V3C99_000731.
- cholesterol-ester-13,16,19-doco + H2O => 13,16,19-docosatrienoic acid + cholesterol + H+ in the lysosome. Steryl-ester acylhydrolase (EC 3.1.1.13), encoded by V3C99_000399 or V3C99_000401 or V3C99_000731.
- cholesterol-ester-13,16-docosa + H2O => (13Z,16Z)-docosadienoic acid + cholesterol + H+ in the lysosome. Steryl-ester acylhydrolase (EC 3.1.1.13), encoded by V3C99_000399 or V3C99_000401 or V3C99_000731.
- cholesterol-ester-13-docose + H2O => cholesterol + cis-erucic acid + H+ in the lysosome. Steryl-ester acylhydrolase (EC 3.1.1.13), encoded by V3C99_000399 or V3C99_000401 or V3C99_000731.
- cholesterol-ester-13-eicose + H2O => (13Z)-eicosenoic acid + cholesterol + H+ in the lysosome. Steryl-ester acylhydrolase (EC 3.1.1.13), encoded by V3C99_000399 or V3C99_000401 or V3C99_000731.
- cholesterol-ester-13-octade + H2O => (13Z)-octadecenoic acid + cholesterol + H+ in the lysosome. Steryl-ester acylhydrolase (EC 3.1.1.13), encoded by V3C99_000399 or V3C99_000401 or V3C99_000731.
- cholesterol-ester-15-tetra + H2O => cholesterol + H+ + nervonic acid in the lysosome. Steryl-ester acylhydrolase (EC 3.1.1.13), encoded by V3C99_000399 or V3C99_000401 or V3C99_000731.
- cholesterol-ester-4,7,10,13,16,19-doco + H2O => cholesterol + DHA + H+ in the lysosome. Steryl-ester acylhydrolase (EC 3.1.1.13), encoded by V3C99_000399 or V3C99_000401 or V3C99_000731.
- cholesterol-ester-4,7,10,13,16-docosa + H2O => (4Z,7Z,10Z,13Z,16Z)-DPA + cholesterol + H+ in the lysosome. Steryl-ester acylhydrolase (EC 3.1.1.13), encoded by V3C99_000399 or V3C99_000401 or V3C99_000731.
- cholesterol-ester-5,8,11,14,17-eico + H2O => cholesterol + EPA + H+ in the lysosome. Steryl-ester acylhydrolase (EC 3.1.1.13), encoded by V3C99_000399 or V3C99_000401 or V3C99_000731.
- cholesterol-ester-5,8,11-eico + H2O => cholesterol + H+ + mead acid in the lysosome. Steryl-ester acylhydrolase (EC 3.1.1.13), encoded by V3C99_000399 or V3C99_000401 or V3C99_000731.
- cholesterol-ester-5-tetra + H2O => cholesterol + H+ + physeteric acid in the lysosome. Steryl-ester acylhydrolase (EC 3.1.1.13), encoded by V3C99_000399 or V3C99_000401 or V3C99_000731.
- cholesterol-ester-6,9,12,15,18,21-tetra + H2O => (6Z,9Z,12Z,15Z,18Z,21Z)-THA + cholesterol + H+ in the lysosome. Steryl-ester acylhydrolase (EC 3.1.1.13), encoded by V3C99_000399 or V3C99_000401 or V3C99_000731.
- cholesterol-ester-6,9,12,15,18-tetraco + H2O => (6Z,9Z,12Z,15Z,18Z)-TPA + cholesterol + H+ in the lysosome. Steryl-ester acylhydrolase (EC 3.1.1.13), encoded by V3C99_000399 or V3C99_000401 or V3C99_000731.
- cholesterol-ester-6,9,12,15-octa + H2O => cholesterol + H+ + stearidonic acid in the lysosome. Steryl-ester acylhydrolase (EC 3.1.1.13), encoded by V3C99_000399 or V3C99_000401 or V3C99_000731.
- cholesterol-ester-6,9-octa + H2O => (6Z,9Z)-octadecadienoic acid + cholesterol + H+ in the lysosome. Steryl-ester acylhydrolase (EC 3.1.1.13), encoded by V3C99_000399 or V3C99_000401 or V3C99_000731.
- cholesterol-ester-7,10,13,16,19-docosa + H2O => cholesterol + DPA + H+ in the lysosome. Steryl-ester acylhydrolase (EC 3.1.1.13), encoded by V3C99_000399 or V3C99_000401 or V3C99_000731.
- cholesterol-ester-7,10,13,16-docosa + H2O => adrenic acid + cholesterol + H+ in the lysosome. Steryl-ester acylhydrolase (EC 3.1.1.13), encoded by V3C99_000399 or V3C99_000401 or V3C99_000731.
- cholesterol-ester-7-hexa + H2O => 7-palmitoleic acid + cholesterol + H+ in the lysosome. Steryl-ester acylhydrolase (EC 3.1.1.13), encoded by V3C99_000399 or V3C99_000401 or V3C99_000731.
- cholesterol-ester-7-octade + H2O => (7Z)-octadecenoic acid + cholesterol + H+ in the lysosome. Steryl-ester acylhydrolase (EC 3.1.1.13), encoded by V3C99_000399 or V3C99_000401 or V3C99_000731.
- cholesterol-ester-7-tetrade + H2O => (7Z)-tetradecenoic acid + cholesterol + H+ in the lysosome. Steryl-ester acylhydrolase (EC 3.1.1.13), encoded by V3C99_000399 or V3C99_000401 or V3C99_000731.
- cholesterol-ester-8,11,14,17-eico + H2O => cholesterol + H+ + omega-3-arachidonic acid in the lysosome. Steryl-ester acylhydrolase (EC 3.1.1.13), encoded by V3C99_000399 or V3C99_000401 or V3C99_000731.
- cholesterol-ester-8,11-eico + H2O => 8,11-eicosadienoic acid + cholesterol + H+ in the lysosome. Steryl-ester acylhydrolase (EC 3.1.1.13), encoded by V3C99_000399 or V3C99_000401 or V3C99_000731.
- cholesterol-ester-9,12,15,18,21-tetra + H2O => (9Z,12Z,15Z,18Z,21Z)-TPA + cholesterol + H+ in the lysosome. Steryl-ester acylhydrolase (EC 3.1.1.13), encoded by V3C99_000399 or V3C99_000401 or V3C99_000731.
- cholesterol-ester-9,12,15,18-tetraco + H2O => (9Z,12Z,15Z,18Z)-TTA + cholesterol + H+ in the lysosome. Steryl-ester acylhydrolase (EC 3.1.1.13), encoded by V3C99_000399 or V3C99_000401 or V3C99_000731.
- cholesterol-ester-9-eicose + H2O => 9-eicosenoic acid + cholesterol + H+ in the lysosome. Steryl-ester acylhydrolase (EC 3.1.1.13), encoded by V3C99_000399 or V3C99_000401 or V3C99_000731.
- cholesterol-ester-9-heptade + H2O => 9-heptadecylenic acid + cholesterol + H+ in the lysosome. Steryl-ester acylhydrolase (EC 3.1.1.13), encoded by V3C99_000399 or V3C99_000401 or V3C99_000731.
- cholesterol-ester-9-octa + H2O => cholesterol + elaidate + H+ in the lysosome. Steryl-ester acylhydrolase (EC 3.1.1.13), encoded by V3C99_000399 or V3C99_000401 or V3C99_000731.
- cholesterol-ester-9-tetrade + H2O => (9E)-tetradecenoic acid + cholesterol + H+ in the lysosome. Steryl-ester acylhydrolase (EC 3.1.1.13), encoded by V3C99_000399 or V3C99_000401 or V3C99_000731.
- cholesterol-ester-arach + H2O => arachidonate + cholesterol + H+ in the lysosome. Steryl-ester acylhydrolase (EC 3.1.1.13), encoded by V3C99_000399 or V3C99_000401 or V3C99_000731. PMID 11230747, 8112342.
- cholesterol-ester-cis-vac + H2O => cholesterol + cis-vaccenic acid + H+ in the lysosome. Steryl-ester acylhydrolase (EC 3.1.1.13), encoded by V3C99_000399 or V3C99_000401 or V3C99_000731.
- cholesterol-ester-dihomo-gamma + H2O => cholesterol + dihomo-gamma-linolenate + H+ in the lysosome. Steryl-ester acylhydrolase (EC 3.1.1.13), encoded by V3C99_000399 or V3C99_000401 or V3C99_000731.
- cholesterol-ester-docosa + H2O => behenic acid + cholesterol + H+ in the lysosome. Steryl-ester acylhydrolase (EC 3.1.1.13), encoded by V3C99_000399 or V3C99_000401 or V3C99_000731.
- cholesterol-ester-eico + H2O => cholesterol + eicosanoate + H+ in the lysosome. Steryl-ester acylhydrolase (EC 3.1.1.13), encoded by V3C99_000399 or V3C99_000401 or V3C99_000731.
- cholesterol-ester-gamma-lin + H2O => cholesterol + gamma-linolenate + H+ in the lysosome. Steryl-ester acylhydrolase (EC 3.1.1.13), encoded by V3C99_000399 or V3C99_000401 or V3C99_000731.
- cholesterol-ester-heneico + H2O => cholesterol + H+ + heneicosanoic acid in the lysosome. Steryl-ester acylhydrolase (EC 3.1.1.13), encoded by V3C99_000399 or V3C99_000401 or V3C99_000731.
- cholesterol-ester-hepta + H2O => cholesterol + H+ + margaric acid in the lysosome. Steryl-ester acylhydrolase (EC 3.1.1.13), encoded by V3C99_000399 or V3C99_000401 or V3C99_000731.
- cholesterol-ester-hexacosa + H2O => cerotic acid + cholesterol + H+ in the lysosome. Steryl-ester acylhydrolase (EC 3.1.1.13), encoded by V3C99_000399 or V3C99_000401 or V3C99_000731.
- cholesterol-ester-hexecose + H2O => cholesterol + H+ + ximenic acid in the lysosome. Steryl-ester acylhydrolase (EC 3.1.1.13), encoded by V3C99_000399 or V3C99_000401 or V3C99_000731.
- cholesterol-ester-laur + H2O => cholesterol + H+ + lauric acid in the lysosome. Steryl-ester acylhydrolase (EC 3.1.1.13), encoded by V3C99_000399 or V3C99_000401 or V3C99_000731.
- cholesterol-ester-lin + H2O => cholesterol + H+ + linoleate in the lysosome. Steryl-ester acylhydrolase (EC 3.1.1.13), encoded by V3C99_000399 or V3C99_000401 or V3C99_000731. PMID 11230747, 8112342.
- cholesterol-ester-linolen + H2O => cholesterol + H+ + linolenate in the lysosome. Steryl-ester acylhydrolase (EC 3.1.1.13), encoded by V3C99_000399 or V3C99_000401 or V3C99_000731.
- cholesterol-ester-myrist + H2O => cholesterol + H+ + myristic acid in the lysosome. Steryl-ester acylhydrolase (EC 3.1.1.13), encoded by V3C99_000399 or V3C99_000401 or V3C99_000731.
- cholesterol-ester plasma pool <=> 0.0001 cholesterol-ester-10,13,16,19-docosa + 0.0001 cholesterol-ester-10,13,16-docosa + 0.0001 cholesterol-ester-10-hepta + 0.0001 cholesterol-ester-11,14,17-eico + 0.0001 cholesterol-ester-11,14-eicosa + 0.0001 cholesterol-ester-11-docose + 0.0001 cholesterol-ester-11-eico + 0.0001 cholesterol-ester-12,15,18,21-tetracosa + 0.0001 cholesterol-ester-13,16,19-doco + 0.0001 cholesterol-ester-13,16-docosa + 0.0001 cholesterol-ester-13-docose + 0.0001 cholesterol-ester-13-eicose + 0.0001 cholesterol-ester-13-octade + 0.0001 cholesterol-ester-15-tetra + 0.0041 cholesterol-ester-4,7,10,13,16,19-doco + 0.0001 cholesterol-ester-4,7,10,13,16-docosa + 0.0071 cholesterol-ester-5,8,11,14,17-eico + 0.0001 cholesterol-ester-5,8,11-eico + 0.0001 cholesterol-ester-5-tetra + 0.0001 cholesterol-ester-6,9,12,15,18,21-tetra + 0.0001 cholesterol-ester-6,9,12,15,18-tetraco + 0.0001 cholesterol-ester-6,9,12,15-octa + 0.0001 cholesterol-ester-6,9-octa + 0.0001 cholesterol-ester-7,10,13,16,19-docosa + 0.0001 cholesterol-ester-7,10,13,16-docosa + 0.0406 cholesterol-ester-7-hexa + 0.0001 cholesterol-ester-7-octade + 0.0001 cholesterol-ester-7-tetrade + 0.0001 cholesterol-ester-8,11,14,17-eico + 0.0001 cholesterol-ester-8,11-eico + 0.0001 cholesterol-ester-9,12,15,18,21-tetra + 0.0001 cholesterol-ester-9,12,15,18-tetraco + 0.0001 cholesterol-ester-9-eicose + 0.0001 cholesterol-ester-9-heptade + 0.0001 cholesterol-ester-9-octa + 0.0001 cholesterol-ester-9-tetrade + 0.0518 cholesterol-ester-arach + 0.0001 cholesterol-ester-cis-vac + 0.005 cholesterol-ester-dihomo-gamma + 0.0001 cholesterol-ester-docosa + 0.0001 cholesterol-ester-eico + 0.0001 cholesterol-ester-gamma-lin + 0.0001 cholesterol-ester-heneico + 0.0001 cholesterol-ester-hepta + 0.0001 cholesterol-ester-hexacosa + 0.0001 cholesterol-ester-hexecose + 0.0001 cholesterol-ester-laur + 0.5254 cholesterol-ester-lin + 0.0061 cholesterol-ester-linolen + 0.0081 cholesterol-ester-myrist + 0.0001 cholesterol-ester-nanode + 0.1958 cholesterol-ester-ol + 0.138 cholesterol-ester-palm + 0.0001 cholesterol-ester-palmn + 0.0001 cholesterol-ester-penta + 0.0132 cholesterol-ester-stea + 0.0001 cholesterol-ester-tetraco + 0.0001 cholesterol-ester-trico + 0.0001 cholesterol-ester-tridec in the endoplasmic reticulum. MAR03622, no gene assigned.
- cholesterol-ester-10,13,16,19-docosa + H2O => 10,13,16,19-docosatetraenoic acid + cholesterol + H+ in the endoplasmic reticulum. Steryl-ester acylhydrolase (EC 3.1.1.13), encoded by V3C99_000399 or V3C99_000401 or V3C99_000731.
- cholesterol + lauroyl-CoA => cholesterol-ester-laur + CoA in the endoplasmic reticulum. Acyl-CoA:cholesterol O-acyltransferase (EC 2.3.1.26), encoded by V3C99_004758.
- cholesterol-ester-laur + H2O => cholesterol + H+ + lauric acid in the endoplasmic reticulum. Steryl-ester acylhydrolase (EC 3.1.1.13), encoded by V3C99_000399 or V3C99_000401 or V3C99_000731.
- cholesterol + tridecanoyl-CoA => cholesterol-ester-tridec + CoA in the endoplasmic reticulum. Acyl-CoA:cholesterol O-acyltransferase (EC 2.3.1.26), encoded by V3C99_004758.
- cholesterol-ester-tridec + H2O => cholesterol + H+ + tridecylic acid in the endoplasmic reticulum. Steryl-ester acylhydrolase (EC 3.1.1.13), encoded by V3C99_000399 or V3C99_000401 or V3C99_000731.
- cholesterol + myristoyl-CoA => cholesterol-ester-myrist + CoA in the endoplasmic reticulum. Acyl-CoA:cholesterol O-acyltransferase (EC 2.3.1.26), encoded by V3C99_004758.
- cholesterol-ester-myrist + H2O => cholesterol + H+ + myristic acid in the endoplasmic reticulum. Steryl-ester acylhydrolase (EC 3.1.1.13), encoded by V3C99_000399 or V3C99_000401 or V3C99_000731.
- (9E)-tetradecenoyl-CoA + cholesterol => cholesterol-ester-9-tetrade + CoA in the endoplasmic reticulum. Acyl-CoA:cholesterol O-acyltransferase (EC 2.3.1.26), encoded by V3C99_004758.
- cholesterol-ester-9-tetrade + H2O => (9E)-tetradecenoic acid + cholesterol + H+ in the endoplasmic reticulum. Steryl-ester acylhydrolase (EC 3.1.1.13), encoded by V3C99_000399 or V3C99_000401 or V3C99_000731.
- (7Z)-tetradecenoyl-CoA + cholesterol => cholesterol-ester-7-tetrade + CoA in the endoplasmic reticulum. Acyl-CoA:cholesterol O-acyltransferase (EC 2.3.1.26), encoded by V3C99_004758.
- cholesterol-ester-7-tetrade + H2O => (7Z)-tetradecenoic acid + cholesterol + H+ in the endoplasmic reticulum. Steryl-ester acylhydrolase (EC 3.1.1.13), encoded by V3C99_000399 or V3C99_000401 or V3C99_000731.
- 5-tetradecenoyl-CoA + cholesterol => cholesterol-ester-5-tetra + CoA in the endoplasmic reticulum. Acyl-CoA:cholesterol O-acyltransferase (EC 2.3.1.26), encoded by V3C99_004758.
- cholesterol-ester-5-tetra + H2O => cholesterol + H+ + physeteric acid in the endoplasmic reticulum. Steryl-ester acylhydrolase (EC 3.1.1.13), encoded by V3C99_000399 or V3C99_000401 or V3C99_000731.
- cholesterol + pentadecanoyl-CoA => cholesterol-ester-penta + CoA in the endoplasmic reticulum. Acyl-CoA:cholesterol O-acyltransferase (EC 2.3.1.26), encoded by V3C99_004758.
- cholesterol-ester-penta + H2O => cholesterol + H+ + pentadecylic acid in the endoplasmic reticulum. Steryl-ester acylhydrolase (EC 3.1.1.13), encoded by V3C99_000399 or V3C99_000401 or V3C99_000731.
- cholesterol + palmitoyl-CoA => cholesterol-ester-palm + CoA in the endoplasmic reticulum. Acyl-CoA:cholesterol O-acyltransferase (EC 2.3.1.26), encoded by V3C99_004758. PMID 2760547, 7822296, 9242919.
- cholesterol-ester-palm + H2O => cholesterol + H+ + palmitate in the endoplasmic reticulum. Steryl-ester acylhydrolase (EC 3.1.1.13), encoded by V3C99_000399 or V3C99_000401 or V3C99_000731. PMID 11230747, 8112342.
- 7-hexadecenoyl-CoA + cholesterol => cholesterol-ester-7-hexa + CoA in the endoplasmic reticulum. Acyl-CoA:cholesterol O-acyltransferase (EC 2.3.1.26), encoded by V3C99_004758.
- cholesterol-ester-7-hexa + H2O => 7-palmitoleic acid + cholesterol + H+ in the endoplasmic reticulum. Steryl-ester acylhydrolase (EC 3.1.1.13), encoded by V3C99_000399 or V3C99_000401 or V3C99_000731.
- cholesterol + palmitoleoyl-CoA => cholesterol-ester-palmn + CoA in the endoplasmic reticulum. Acyl-CoA:cholesterol O-acyltransferase (EC 2.3.1.26), encoded by V3C99_004758. PMID 2760547, 7822296, 9242919.
- cholesterol-ester-palmn + H2O => cholesterol + H+ + palmitolate in the endoplasmic reticulum. Steryl-ester acylhydrolase (EC 3.1.1.13), encoded by V3C99_000399 or V3C99_000401 or V3C99_000731. PMID 11230747, 8112342.
- cholesterol + heptadecanoyl-CoA => cholesterol-ester-hepta + CoA in the endoplasmic reticulum. Acyl-CoA:cholesterol O-acyltransferase (EC 2.3.1.26), encoded by V3C99_004758.
- cholesterol-ester-hepta + H2O => cholesterol + H+ + margaric acid in the endoplasmic reticulum. Steryl-ester acylhydrolase (EC 3.1.1.13), encoded by V3C99_000399 or V3C99_000401 or V3C99_000731.
- (10Z)-heptadecenoyl-CoA + cholesterol => cholesterol-ester-10-hepta + CoA in the endoplasmic reticulum. Acyl-CoA:cholesterol O-acyltransferase (EC 2.3.1.26), encoded by V3C99_004758.
- cholesterol-ester-10-hepta + H2O => (10Z)-heptadecenoic acid + cholesterol + H+ in the endoplasmic reticulum. Steryl-ester acylhydrolase (EC 3.1.1.13), encoded by V3C99_000399 or V3C99_000401 or V3C99_000731.
- 9-heptadecenoyl-CoA + cholesterol => cholesterol-ester-9-heptade + CoA in the endoplasmic reticulum. Acyl-CoA:cholesterol O-acyltransferase (EC 2.3.1.26), encoded by V3C99_004758.
- cholesterol-ester-9-heptade + H2O => 9-heptadecylenic acid + cholesterol + H+ in the endoplasmic reticulum. Steryl-ester acylhydrolase (EC 3.1.1.13), encoded by V3C99_000399 or V3C99_000401 or V3C99_000731.
- cholesterol + stearoyl-CoA => cholesterol-ester-stea + CoA in the endoplasmic reticulum. Acyl-CoA:cholesterol O-acyltransferase (EC 2.3.1.26), encoded by V3C99_004758. PMID 2760547, 7822296, 9242919.
- cholesterol-ester-stea + H2O => cholesterol + H+ + stearate in the endoplasmic reticulum. Steryl-ester acylhydrolase (EC 3.1.1.13), encoded by V3C99_000399 or V3C99_000401 or V3C99_000731. PMID 11230747, 8112342.